# Photosynthesis > photophosphorylation > cytochrome b6/f complex > component PetG/V

Organism: Oropetium thomaeum
Source: MapMan bin assignment (PLAZA 5.0)

Genes assigned to this bin (1):
- Ot_Un168_gn40564

Identifier: 1.1.2.5
Parent bin: Photosynthesis > photophosphorylation > cytochrome b6/f complex
